CDP-diacylglycerol biosynthesis in Fusarium acutatum

Class: Phospholipid metabolism. Proteins placed by automatic annotation (unreviewed entries).

Sub-pathway: CDP-diacylglycerol from sn-glycerol 3-phosphate
Step 3 of 3: phosphatidate cytidylyltransferase (EC 2.7.7.41). Genes: FACUT_12606 (A0A8H4JAY1)
  a 1,2-diacyl-sn-glycero-3-phosphate + CTP + H(+) = a CDP-1,2-diacyl-sn-glycerol + diphosphate [RHEA:16229]

Not placed at a step:
Other members. Genes: FACUT_4225 (A0A8H4JY41)
